MapMan bin: Photosynthesis > photophosphorylation > photosystem II > LHC-II complex > component LHCb6
Species: Arabidopsis thaliana
Database: MapMan bin assignment (PLAZA 5.0)
Identifier: 1.1.1.1.4
Parent bin: Photosynthesis > photophosphorylation > photosystem II > LHC-II complex

Genes assigned to this bin (1):
- LHCB6 (light harvesting complex photosystem II subunit 6)
